Carbapenem biosynthesis - Enterobacter mori
KEGG pathway emor00332
Organism: Enterobacter mori (Prokaryotes > Bacteria > Enterobacteria > Enterobacter)
The steps and any description are KEGG's general ones. This genome's genes are matched to them by orthology.
Class: Metabolism > Biosynthesis of other secondary metabolites

Reactions
- L-Glutamate => L-Glutamyl 5-phosphate. ATP + L-Glutamate <=> ADP + L-Glutamyl 5-phosphate (R00239, EC 2.7.2.11). Catalysed by glutamate 5-kinase: proB (L6Y89_04230).
- L-Glutamyl 5-phosphate => L-Glutamate 5-semialdehyde. L-Glutamate 5-semialdehyde + Orthophosphate + NADP+ <=> L-Glutamyl 5-phosphate + NADPH + H+ (R03313, EC 1.2.1.41). Catalysed by glutamate-5-semialdehyde dehydrogenase: proA (L6Y89_04235).
